Pathway: Integrated stress response (ISR) signaling pathway - Trichoplusia ni (cabbage looper)
KEGG pathway tnl04156
Organism: Trichoplusia ni (cabbage looper) (Eukaryotes > Animals > Insects > Lepidoptera)
Genes are placed on KEGG's reference pathway by orthology. The organism may not use every step.
Class: Cellular Processes > Cell growth and death

Genes:
- Hsc70-3 (113494618): endoplasmic reticulum chaperone BiP [K09490; EC 5.6.1.10]
- 113508182: eukaryotic translation initiation factor 2-alpha kinase-like [K08860; EC 2.7.11.1]
- Gcn2 (113504773): eIF-2-alpha kinase GCN2 [K16196; EC 2.7.11.1]
- Atg8 (113495885): gamma-aminobutyric acid receptor-associated protein [K08341]
- Hsp83 (113496266): heat shock protein 83 [K04079]
- Chchd2 (113498651): coiled-coil-helix-coiled-coil-helix domain-containing protein 2 [K22758]
- 113498652: coiled-coil-helix-coiled-coil-helix domain-containing protein 2-like isoform X1 [K22758]
- Lon (113493795): lon protease homolog, mitochondrial isoform X1 [K08675; EC 3.4.21.53]
- 113501057: eukaryotic translation initiation factor 2-alpha kinase 1-like [K16194; EC 2.7.11.1]
- eIF2alpha (113494236): eukaryotic translation initiation factor 2 subunit 1 [K03237]
- eIF2beta (113503347): eukaryotic translation initiation factor 2 subunit 2 [K03238]
- 113498299: LOW QUALITY PROTEIN: eukaryotic translation initiation factor 2 subunit 3-like [K03242]
- eIF2Balpha (113492631): translation initiation factor eIF-2B subunit alpha [K03239]
- eIF2Bgamma (113502516): translation initiation factor eIF-2B subunit gamma [K03241]
- eIF2Bdelta (113496780): translation initiation factor eIF-2B subunit delta isoform X1 [K03680]
- eIF2Bepsilon (113508379): translation initiation factor eIF-2B subunit epsilon [K03240]
- trnM-CAT (44149122): tRNA-Met [K14230]
- 113495718: serine/threonine-protein phosphatase PP1-beta catalytic subunit [K06269; EC 3.1.3.16]
- 113502995: serine/threonine-protein phosphatase PP1-gamma catalytic subunit B-like [K06269; EC 3.1.3.16]
- crc (113496582): activating transcription factor of chaperone [K04374]
- Hsc70-5 (113505692): heat shock 70 kDa protein cognate 5 [K04043]
- 113498468: 63 kDa chaperonin, mitochondrial-like [K04077; EC 5.6.1.7]
- 113503680: heat shock protein 60A-like [K04077; EC 5.6.1.7]
- TOR1 (113507623): serine/threonine-protein kinase Tor-like isoform X1 [K07203; EC 2.7.11.1]
- mTor (113507625): serine/threonine-protein kinase mTOR [K07203; EC 2.7.11.1]
- raptor (113508095): regulatory-associated protein of mTOR isoform X1 [K07204]
- Lst8 (113501701): target of rapamycin complex subunit lst8 [K08266]
- Tti1 (113496337): TELO2-interacting protein 1 homolog isoform X1 [K20403]
- 113499195: putative glutathione-specific gamma-glutamylcyclotransferase 2 [K07232; EC 4.3.2.7]
- 113499207: putative glutathione-specific gamma-glutamylcyclotransferase 2 [K07232; EC 4.3.2.7]
